Phosphatidylethanolamine biosynthesis in Panicum hallii var. hallii

Class: Phospholipid metabolism. Proteins placed by automatic annotation (unreviewed entries).

Sub-pathway: phosphatidylethanolamine from CDP-diacylglycerol
Step 1 of 2: CDP-diacylglycerol--serine O-phosphatidyltransferase (EC 2.7.8.8). Genes: GQ55_5G455200 (A0A2T7DQC4), GQ55_3G177600 (A0A2T7EAL1)
  a CDP-1,2-diacyl-sn-glycerol + L-serine = a 1,2-diacyl-sn-glycero-3-phospho-L-serine + CMP + H(+) [RHEA:16913]
Step 2 of 2: phosphatidylserine decarboxylase (EC 4.1.1.65). Genes: GQ55_9G651100 (A0A2T7CJ08), PSD2 (GQ55_5G011000, A0A2T7DBE4)
  a 1,2-diacyl-sn-glycero-3-phospho-L-serine + H(+) = a 1,2-diacyl-sn-glycero-3-phosphoethanolamine + CO2 [RHEA:20828]

Sub-pathway: phosphatidylethanolamine from ethanolamine
Step 2 of 3: ethanolamine-phosphate cytidylyltransferase (EC 2.7.7.14). Genes: GQ55_8G014000 (A0A2T7CJG9), GQ55_3G013300 (A0A2T7E4L7)
  phosphoethanolamine + CTP + H(+) = CDP-ethanolamine + diphosphate [RHEA:24592]

Not placed at a step:
Other members. Genes: GQ55_6G070400 (A0A2T7D4S9)
